EMBL GEMs Parageobacillus toebii NBRC 107807: Fatty Acid Degradation
Organism: Parageobacillus toebii NBRC 107807
3 reactions and 9 genes.
The model file names no subsystems; reactions are grouped by the subsystem or pathway that their identifiers have in BiGG, VMH, KEGG or MetaCyc, so a group may be only a fragment of its pathway.

1. Acyl-CoA dehydrogenase (butanoyl-CoA), EC 1.3.99.2
   Crotonoyl-CoA + H+ + NADH -> Butanoyl-CoA + NAD+  (cytosol)
   Genes: JTI59_RS10345 [WP_015864021_1] or JTI59_RS02890 [WP_062678150_1] or JTI59_RS02885 [WP_062678151_1] or WP_062754036.1 or WP_062755793.1

2. Acyl-CoA dehydrogenase (hexanoyl-CoA), EC 1.3.1.44
   H+ + Trans-Hex-2-enoyl-CoA + NADH -> Hexanoyl-CoA (n-C6:0CoA) + NAD+  (cytosol)
   Genes: JTI59_RS02890 [WP_062678150_1] or JTI59_RS02885 [WP_062678151_1]

3. Fatty acid  CoA ligase  tetradecanoate
   ATP + CoA + Tetradecanoate (n-C14:0) -> AMP + Diphosphate + Tetradecanoyl-CoA (n-C14:0CoA)  (cytosol)
   Genes: JTI59_RS06280 [WP_062753131_1] or JTI59_RS16275 [WP_062753898_1] or JTI59_RS10350 [WP_062754750_1] or WP_062755299.1